Tandem of pore domain in a weak inwardly rectifying K+ channels (TWIK)

Organism: Bos taurus
Source: Reactome R-BTA-1299308

Inferred computationally, by protein orthology, from the curated human pathway; names of forms and residue numbers follow that pathway's proteins.

PMID: 19959478

Part of: Tandem pore domain potassium channels

Steps:

Reaction 1: Activation of tandem pore domain in a weak inwardly rectifying K+ channels
Reaction: K+ [cytosol] → K+ [extracellular region]
Enzyme or catalyst: TWIK channels [plasma membrane], potassium channel activity
Where:
  TWIK channels = any of KCNK7 dimer, TWIK1 dimers, TWIK2 dimers
  KCNK7 dimer = complex of 2 KCNK7
  TWIK1 dimers = complex of 2 KCNK1
  TWIK2 dimers = complex of 2 F1MX91
PMID: 19959478

Members (3): F1MX91, KCNK1, KCNK7